One subsystem of EMBL GEMs Micromonospora sediminicola DSM 45794, a genome-scale metabolic model of Micromonospora sediminicola DSM 45794: 13 reactions and 14 genes.
The model file names no subsystems; reactions are grouped by the subsystem or pathway that their identifiers have in BiGG, VMH, KEGG or MetaCyc, so a group may be only a fragment of its pathway.

1. Glycolaldehyde dehydrogenase, EC 1.2.1.21
   Glycolaldehyde + H2O + NAD+ => Glycolate + 2 H+ + NADH  (cytosol)
   Genes: WP_091578328.1 or WP_091579276.1 or WP_091581672.1 or WP_091582316.1

2. Glycine Cleavage System, EC 2.1.2.10
   Glycine + NAD+ + 5,6,7,8-Tetrahydrofolate => CO2 + 5,10-Methylenetetrahydrofolate + NADH + Ammonium  (cytosol)
   Genes: WP_091574402.1

3. Methylenetetrahydrofolate dehydrogenase (NADP), EC 1.5.1.5
   5,10-Methylenetetrahydrofolate + NADP+ <=> 5,10-Methenyltetrahydrofolate + NADPH  (cytosol)
   Genes: WP_091570499.1 or WP_091574415.1

4. Methenyltetrahydrofolate cyclohydrolase, EC 3.5.4.9
   H2O + 5,10-Methenyltetrahydrofolate <=> 10-Formyltetrahydrofolate + H+  (cytosol)
   Genes: WP_091570499.1 or WP_091574415.1

5. Tetrahydrofolate aminomethyltransferase, EC 2.1.2.10
   H2O + 5,10-Methenyltetrahydrofolate => 5-Formyltetrahydrofolate + H+  (cytosol)
   Genes: WP_091574164.1

6. Aminomethyltransferase, EC 2.1.2.10
   5-Formyltetrahydrofolate + H+ => H2O + 5,10-Methenyltetrahydrofolate  (cytosol)
   Genes: WP_091577148.1

7. 5 formethyltetrahydrofolate cyclo ligase, EC 6.3.3.2
   5-Formyltetrahydrofolate + ATP => ADP + 5,10-Methenyltetrahydrofolate + Phosphate  (cytosol)
   Genes: WP_091582599.1

8. Methylenetetrahydrofolate dehydrogenase  NAD, EC 1.5.1.15
   5,10-Methylenetetrahydrofolate + NAD+ => 5,10-Methenyltetrahydrofolate + NADH  (cytosol)
   Genes: WP_091570499.1

9. 5,10-methylenetetrahydrofolate reductase (NADH), EC 1.5.1.20
   2 H+ + 5,10-Methylenetetrahydrofolate + NADH => 5-Methyltetrahydrofolate + NAD+  (cytosol)
   Genes: WP_091573248.1

10. 5,10-methylenetetrahydrofolate reductase (NADH), EC 1.5.1.20
   H+ + 5,10-Methylenetetrahydrofolate + NADH => 5-Methyltetrahydrofolate + NAD+  (cytosol)
   Genes: WP_091573248.1

11. 5 10 methylenetetrahydrofolatereductase  NADPH, EC 1.5.1.20
   2 H+ + 5,10-Methylenetetrahydrofolate + NADPH => 5-Methyltetrahydrofolate + NADP+  (cytosol)
   Genes: WP_091573248.1

12. 2-amino-4-hydroxy-6-hydroxymethyldihydropteridine diphosphokinase
   ATP + 2 Amino 4 hydroxy 6 hydroxymethyl 7 8 dihydropteridine => AMP + H+ + 2 Amino 4 hydroxy 6 hydroxymethyl 7 8 dihydropteridine diphosphate  (cytosol)
   Genes: WP_091568648.1

13. Dihydropteroate synthase, EC 2.5.1.15
   4-Aminobenzoate + 2 Amino 4 hydroxy 6 hydroxymethyl 7 8 dihydropteridine diphosphate => Dihydropteroate + Diphosphate  (cytosol)
   Genes: WP_091576853.1 or WP_091582757.1

Subsystem: Folate Metabolism